Organism: Glossina austeni. Proteins placed by automatic annotation (unreviewed entries).

Sub-pathway: S-adenosylmethioninamine from S-adenosyl-L-methionine
Step 1 of 1: adenosylmethionine decarboxylase (EC 4.1.1.50). Genes: GAUT008263 (A0A1A9ULE1)
  S-adenosyl-L-methionine + H(+) = S-adenosyl 3-(methylsulfanyl)propylamine + CO2 [RHEA:15981]

Pathway: S-adenosylmethioninamine biosynthesis (amine and polyamine biosynthesis) in Glossina austeni.
